# Cell cycle > mitosis and meiosis > chromatin condensation > condensin I complex > CAP-G component

Organism: Ostreococcus lucimarinus
Source: MapMan bin assignment (Mercator4 X4, Ensembl Plants 39)

Genes assigned to this bin (1):
- CPG3501 (hypothetical protein)

Identifier: 13.3.1.2.2
Parent bin: Cell cycle > mitosis and meiosis > chromatin condensation > condensin I complex
